Pathway: Lysine degradation - Thermus brevis PS18
KEGG pathway tbf00310
Organism: Thermus brevis PS18
The steps and any description are KEGG's general ones. This genome's genes are matched to them by orthology.
Only part of this genome's gene assignments is listed here.
Class: Metabolism > Amino acid metabolism

## Reactions
* [Dihydrolipoyllysine-residue succinyltransferase] S-glutaryldihydrolipoyllysine => Glutaryl-CoA. Glutaryl-CoA + Enzyme N6-(dihydrolipoyl)lysine <=> CoA + [Dihydrolipoyllysine-residue succinyltransferase] S-glutaryldihydrolipoyllysine (R02571, EC 2.3.1.61). Catalysed by 2-oxoglutarate dehydrogenase E2 component (dihydrolipoamide succinyltransferase): odhB (KQ693_03930).
* Enzyme N6-(dihydrolipoyl)lysine => Enzyme N6-(lipoyl)lysine. Enzyme N6-(dihydrolipoyl)lysine + NAD+ <=> Enzyme N6-(lipoyl)lysine + NADH + H+ (R07618, EC 1.8.1.4). Catalysed by dihydrolipoyl dehydrogenase: lpdA (KQ693_03770), lpdA (KQ693_03935).
